RNA biosynthesis > RNA polymerase III-dependent transcription > TFIIIc transcription factor complex > component TFC1/Tau95
Tripterygium wilfordii, MapMan bin assignment (PLAZA 5.0)

Identifier: 15.4.4.1
Parent bin: RNA biosynthesis > RNA polymerase III-dependent transcription > TFIIIc transcription factor complex

Genes assigned to this bin (1):
- TWI63G1503
